D-gluconate degradation in Cuscuta australis

Class: Carbohydrate acid metabolism. Proteins placed by automatic annotation (unreviewed entries).

Member: gluconokinase (EC 2.7.1.12). Genes: DM860_008687 (A0A328D9M4)
  D-gluconate + ATP = 6-phospho-D-gluconate + ADP + H(+) [RHEA:19433]
